A KEGG organism pathway
Organism: Effusibacillus dendaii (Prokaryotes > Bacteria > Bacilli > Effusibacillus)
The steps and any description are KEGG's general ones. This genome's genes are matched to them by orthology.

Reactions
- di-trans,poly-cis-Undecaprenyl diphosphate => di-trans,poly-cis-Undecaprenyl phosphate. di-trans,poly-cis-Undecaprenyl diphosphate + H2O <=> di-trans,poly-cis-Undecaprenyl phosphate + Orthophosphate (R05627, EC 3.6.1.27). Catalysed by undecaprenyl-diphosphatase: uppP1 (skT53_05510), uppP2 (skT53_20060); undecaprenyl-diphosphatase: bcrC (skT53_27560), skT53_28300, skT53_34850.
- N-Acetyl-alpha-D-glucosaminyl-diphospho-ditrans,octacis-undecaprenol + UDP-N-acetyl-D-mannosamine => N-Acetyl-beta-D-mannosaminyl-(1->4)-N-acetyl-alpha-D-glucosaminyl-diphospho-ditrans,octacis-undecaprenol. UDP-N-acetyl-D-mannosamine + N-Acetyl-alpha-D-glucosaminyl-diphospho-ditrans,octacis-undecaprenol <=> N-Acetyl-beta-D-mannosaminyl-(1->4)-N-acetyl-alpha-D-glucosaminyl-diphospho-ditrans,octacis-undecaprenol + UDP (R06129, EC 2.4.1.187). Catalysed by N-acetylglucosaminyldiphosphoundecaprenol N-acetyl-beta-D-mannosaminyltransferase: skT53_28250.
- UDP-D-glucose + 1,2-Diacyl-sn-glycerol => beta-Glc-DAG. UDP-D-glucose + 1,2-Diacyl-sn-glycerol <=> UDP + beta-Glc-DAG (R12898, EC 2.4.1.315). Catalysed by processive 1,2-diacylglycerol beta-glucosyltransferase: ugtP (skT53_27660), skT53_27670.
- UDP-D-glucose + beta-Glc-DAG => Glc2-DAG. UDP-D-glucose + beta-Glc-DAG <=> UDP + Glc2-DAG (R12899, EC 2.4.1.315). Catalysed by processive 1,2-diacylglycerol beta-glucosyltransferase: ugtP, skT53_27670.

Other genes on the map
- skT53_06200: cell envelope-related transcriptional attenuator [K01005; EC 2.7.8.-]
- skT53_11770: hypothetical protein [K01005; EC 2.7.8.-]
- skT53_16210: hypothetical protein [K01005; EC 2.7.8.-]
- skT53_28240: hypothetical protein [K01005; EC 2.7.8.-]

The pathway described above: Teichoic acid biosynthesis - Effusibacillus dendaii
KEGG pathway eff00552
Class: Metabolism > Glycan biosynthesis and metabolism

Teichoic acids (TAs) are a class of cell surface glycopolymers found in the cell wall of Gram-positive bacteria. They are anionic polymers consisting of glycerol phosphate (GroP) or ribitol phosphate (RboP) repeat units linked by phosphodiester bonds. There are two types of teichoic acids: wall teichoic acid (WTA), which is attached to peptidoglycan by a disaccharide linkage unit, and lipoteichoic acid (LTA), which is attached to the plasma membrane by the Glc-DAG anchor. The repat units of both WTA and LTA may further be modified by glycosyl residues and/or D-alanine esters, generating structural variations.
